A KEGG organism pathway
Organism: Horticoccus luteus (Prokaryotes > Bacteria > Verrucomicrobiota > Horticoccus)
Projected from a reference pathway through KEGG orthologs, so not all of it need apply to this organism.

## Reactions
- Palmitoyl-CoA => Hexadecanoic acid. Palmitoyl-CoA + H2O <=> CoA + Hexadecanoic acid (R01274, EC 3.1.2.2, 3.1.2.-). Catalysed by acyl-CoA thioesterase I: K0B96_01925; acyl-CoA thioesterase: yciA (K0B96_02645).
- Stearoyl-CoA => Oleoyl-CoA. Stearoyl-CoA + 2 Ferrocytochrome b5 + Oxygen + 2 H+ <=> Oleoyl-CoA + 2 Ferricytochrome b5 + 2 H2O (R02222, EC 1.14.19.1). Catalysed by stearoyl-CoA desaturase (Delta-9 desaturase): K0B96_01340.
- Palmitoyl-CoA => Palmitoleoyl-CoA. Palmitoyl-CoA + 2 Ferrocytochrome b5 + Oxygen + 2 H+ <=> Palmitoleoyl-CoA + 2 Ferricytochrome b5 + 2 H2O (R12173, EC 1.14.19.1). Catalysed by stearoyl-CoA desaturase (Delta-9 desaturase): K0B96_01340.

The pathway described above: Biosynthesis of unsaturated fatty acids - Horticoccus luteus
KEGG pathway ole01040
Class: Metabolism > Lipid metabolism
